Organism: Amycolatopsis panacis. Proteins placed by automatic annotation (unreviewed entries).

Sub-pathway: L-threonine from L-aspartate
Step 1 of 5: aspartate kinase (EC 2.7.2.4). Genes: D5S19_13080 (A0A419I589)
  L-aspartate + ATP = 4-phospho-L-aspartate + ADP [RHEA:23776]
Step 2 of 5: aspartate-semialdehyde dehydrogenase (EC 1.2.1.11). Genes: asd (D5S19_13085, A0A419I5D3)
  L-aspartate 4-semialdehyde + phosphate + NADP(+) = 4-phospho-L-aspartate + NADPH + H(+) [RHEA:24284]
Step 3 of 5: homoserine dehydrogenase (EC 1.1.1.3). Genes: D5S19_09575 (A0A419I7B6)
  L-homoserine + NAD(+) = L-aspartate 4-semialdehyde + NADH + H(+) [RHEA:15757]
  L-homoserine + NADP(+) = L-aspartate 4-semialdehyde + NADPH + H(+) [RHEA:15761]
Step 4 of 5: homoserine kinase (EC 2.7.1.39). Genes: thrB (D5S19_09565, A0A419I7D7)
  L-homoserine + ATP = O-phospho-L-homoserine + ADP + H(+) [RHEA:13985]
Step 5 of 5: threonine synthase (EC 4.2.3.1). Genes: D5S19_09570 (A0A419I737)
  O-phospho-L-homoserine + H2O = L-threonine + phosphate [RHEA:10840]

Pathway: L-threonine biosynthesis (amino-acid biosynthesis) in Amycolatopsis panacis.
